Pantothenate and CoA biosynthesis in unclassified Ruminococcaceae (metagenomic species pangenome msp_0669)
Subsystem of Gut microbiome atlas model msp_0669, a genome-scale metabolic model of unclassified Ruminococcaceae (metagenomic species pangenome msp_0669). It holds 10 reactions.
The model file names no subsystems; reactions are grouped by the subsystem or pathway that their identifiers have in BiGG, VMH, KEGG or MetaCyc, so a group may be only a fragment of its pathway.

1. 2-Acetolactate pyruvate-lyase (carboxylating), EC 2.2.1.6, 4.1.3.18
   2 Pyruvate + H+ => CO2 + ALCTT  (cytosol)

2. 2,3-Dihydroxy-3-methylbutanoate:NADP+ oxidoreductase (isomerizing), EC 1.1.1.86
   NADPH + H+ + ALCTT => NADP + 2,3-Dihydroxy-isovalerate  (cytosol)

3. 2,3-Dihydroxy-3-methylbutanoate hydro-lyase, EC 4.2.1.9
   2,3-Dihydroxy-isovalerate => H2O + 3-Methyl-2-oxobutanoate  (cytosol)

4. ATP:pantothenate 4'-phosphotransferase, EC 2.7.1.33, 2.7.1.34
   ATP + Pantetheine => ADP + Phosphopantetheine  (cytosol)

5. ATP:pantetheine-4'-phosphate adenylyltransferase, EC 2.7.7.3
   ATP + Phosphopantetheine <=> PPi + Dephospho-CoA  (cytosol)

6. ATP:dephospho-CoA 3'-phosphotransferase, EC 2.7.1.24
   ATP + Dephospho-CoA => ADP + CoA  (cytosol)

7. ATP:pantothenate 4'-phosphotransferase, EC 2.7.1.33
   ATP + N-Pantothenoylcysteine <=> ADP + (R)-4'-Phosphopantothenoyl-L-cysteine  (cytosol)

8. N-[(R)-4'-Phosphopantothenoyl]-L-cysteine carboxy-lyase, EC 4.1.1.36
   H+ + (R)-4'-Phosphopantothenoyl-L-cysteine => CO2 + Phosphopantetheine  (cytosol)

9. CoA:apo-[acyl-carrier-protein] pantetheinephosphotransferase, EC 2.7.8.7
   CoA + apo-ACP => Adenosine 3-5-bisphosphate + ACP  (cytosol)

10. ATP:pantothenate 4'-phosphotransferase, EC 2.7.1.33
   ATP + PAN => ADP + 4-phosphopantothenate  (cytosol)